Membrane Metabolism in Maribacter stanieri DSM 19891
Subsystem of EMBL GEMs Maribacter stanieri DSM 19891, a genome-scale metabolic model of Maribacter stanieri DSM 19891. It holds 10 reactions and 1 gene.
The model file names no subsystems; reactions are grouped by the subsystem or pathway that their identifiers have in BiGG, VMH, KEGG or MetaCyc, so a group may be only a fragment of its pathway.

1. FASm220
   3 H+ + (S)-Methylmalonyl-CoA + 2 NADPH + Arachidic acid → CO2 + CoA + H2O + 2 NADP+ + Methyl behenic acid  (cytosol)
   Genes: BM296_RS08815

2. FASm240
   3 H+ + (S)-Methylmalonyl-CoA + 2 NADPH + Methyl behenic acid → CO2 + CoA + H2O + 2 NADP+ + Dimethyl lignoceric acid  (cytosol)
   Genes: BM296_RS08815

3. FASm260
   3 H+ + (S)-Methylmalonyl-CoA + 2 NADPH + Dimethyl lignoceric acid → CO2 + CoA + H2O + 2 NADP+ + Tri-methyl hexacosanoate  (cytosol)
   Genes: BM296_RS08815

4. FASm280
   3 H+ + (S)-Methylmalonyl-CoA + 2 NADPH + Tri-methyl hexacosanoate → CO2 + CoA + H2O + 2 NADP+ + Tetra-methyl octacosanoate  (cytosol)
   Genes: BM296_RS08815

5. PDIMAS
   2 H+ + 2 Tetra-methyl octacosanoate + Phthiocerol A → 2 H2O + Phthiocerol dimycocerosate A (Mtb)  (cytosol)

6. GGLUCT2
   5 L Glutamyl L alanine → L-Alanine + 5-Oxoproline  (cytosol)

7. PREPTHS
   14 H+ + 2 Malonyl-CoA + 2 (S)-Methylmalonyl-CoA + 10 NADPH + Eicosanoyl-ACP (n-C20:0) → 2 CO2 + 4 CoA + 5 H2O + 10 NADP+ + Phthiocerol precursor bound ACP  (cytosol)

8. PREPHACPH
   H2O + Phthiocerol precursor bound ACP → Acyl carrier protein + H+ + Phthiocerol precursor  (cytosol)

9. PHTHDLS
   H+ + Phthiocerol precursor → CO2 + Phthiodolone  (cytosol)

10. PHTHS
   S-Adenosyl-L-methionine + NADPH + Phthiodolone → S-Adenosyl-L-homocysteine + NADP+ + Phthiocerol A  (cytosol)